Pyruvate fermentation to lactate in Pseudolactococcus piscium

Class: Fermentation. Proteins placed by automatic annotation (unreviewed entries).

Sub-pathway: (S)-lactate from pyruvate
Step 1 of 1: L-lactate dehydrogenase (EC 1.1.1.27). Genes: ldh (RU86_GL000954, A0A2A5RVP9)
  (S)-lactate + NAD(+) = pyruvate + NADH + H(+) [RHEA:23444]
